Pathway: Aminobenzoate degradation - Acidipropionibacterium jensenii
KEGG pathway aji00627
Organism: Acidipropionibacterium jensenii (Prokaryotes > Bacteria > Actinomycetota > Acidipropionibacterium)
Genes are placed on KEGG's reference pathway by orthology. The organism may not use every step.
Only part of this genome's gene assignments is listed here.
Class: Metabolism > Xenobiotics biodegradation and metabolism

Reactions:
- Benzoyl phosphate => Benzoate. Benzoyl phosphate + H2O <=> Benzoate + Orthophosphate (R01421, EC 3.6.1.7). Catalysed by acylphosphatase: C0Z10_00725.
- Benzamide => Benzoate. Benzamide + H2O <=> Benzoate + Ammonia (R05590, EC 3.5.1.4). Catalysed by amidase: C0Z10_10830.
